7-cyano-7-deazaguanine biosynthesis in Burkholderia gladioli BSR3

Class: Purine metabolism. Proteins placed by automatic annotation (unreviewed entries).

Member: 6-carboxytetrahydropterin synthase (EC 4.1.2.50). Genes: bgla_1g12780 (F2LD94), bgla_1g38220 (F2LGW5)
  7,8-dihydroneopterin 3'-triphosphate + H2O = 6-carboxy-5,6,7,8-tetrahydropterin + triphosphate + acetaldehyde + 2 H(+) [RHEA:27966]
Member: 7-carboxy-7-deazaguanine synthase (EC 4.3.99.3). Genes: queE (bgla_1g38230, F2LGW6)
  6-carboxy-5,6,7,8-tetrahydropterin + H(+) = 7-carboxy-7-carbaguanine + NH4(+) [RHEA:27974]
Member: 7-cyano-7-deazaguanine synthase (EC 6.3.4.20). Genes: queC (bgla_1g38240, F2LGW7)
  7-carboxy-7-carbaguanine + NH4(+) + 2 ATP = 7-cyano-7-carbaguanine + 2 AMP + 2 diphosphate + 2 H(+) [RHEA:27982]
